Glycerophospholipid metabolism in Corynebacterium uterequi

Class: Membrane lipid metabolism. Proteins placed by automatic annotation (unreviewed entries).

Member: glycerol-3-phosphate dehydrogenase [NAD(P)(+)] (EC 1.1.1.94); glycerol-3-phosphate dehydrogenase (NAD(+)) (EC 1.1.1.8). Genes: gpsA (CUTER_04850, A0A0G3HII5)
  sn-glycerol 3-phosphate + NAD(+) = dihydroxyacetone phosphate + NADH + H(+) [RHEA:11092]
  sn-glycerol 3-phosphate + NADP(+) = dihydroxyacetone phosphate + NADPH + H(+) [RHEA:11096]
